Tetrahydrofolate interconversion in Salinispira pacifica

Class: One-carbon metabolism. Proteins placed by automatic annotation (unreviewed entries).

Member: glycine hydroxymethyltransferase (EC 2.1.2.1). Genes: glyA (L21SP2_0784, V5WGB5)
  (6R)-5,10-methylene-5,6,7,8-tetrahydrofolate + glycine + H2O = (6S)-5,6,7,8-tetrahydrofolate + L-serine [RHEA:15481]
Member: methylenetetrahydrofolate reductase (NADH) (EC 1.5.1.54); methylenetetrahydrofolate reductase [NAD(P)H] (EC 1.5.1.20). Genes: L21SP2_3197 (V5WL52)
  (6S)-5-methyl-5,6,7,8-tetrahydrofolate + NAD(+) = (6R)-5,10-methylene-5,6,7,8-tetrahydrofolate + NADH + H(+) [RHEA:19821]
Member: formate--tetrahydrofolate ligase (EC 6.3.4.3). Genes: fhs (L21SP2_2774, V5WKQ7)
  (6S)-5,6,7,8-tetrahydrofolate + formate + ATP = (6R)-10-formyltetrahydrofolate + ADP + phosphate [RHEA:20221]
Member: methylenetetrahydrofolate dehydrogenase (NADP(+)) (EC 1.5.1.5); methenyltetrahydrofolate cyclohydrolase (EC 3.5.4.9). Genes: folD (L21SP2_1854, V5WI54)
  (6R)-5,10-methylene-5,6,7,8-tetrahydrofolate + NADP(+) = (6R)-5,10-methenyltetrahydrofolate + NADPH [RHEA:22812]
  (6R)-5,10-methenyltetrahydrofolate + H2O = (6R)-10-formyltetrahydrofolate + H(+) [RHEA:23700]
